CTP biosynthesis via de novo pathway in Dysgonomonas hofstadii

Class: Pyrimidine metabolism. Proteins placed by automatic annotation (unreviewed entries).

Sub-pathway: UDP from UMP (UMPK route)
Step 1 of 1: UMP kinase (EC 2.7.4.22). Genes: pyrH (GGR21_003255, A0A840CT71)
  UMP + ATP = UDP + ADP [RHEA:24400]

Sub-pathway: CTP from UDP
Step 2 of 2: CTP synthase (glutamine hydrolyzing) (EC 6.3.4.2). Genes: pyrG (GGR21_003774, A0A840D0M6)
  UTP + L-glutamine + ATP + H2O = CTP + L-glutamate + ADP + phosphate + 2 H(+) [RHEA:26426]
  L-glutamine + H2O = L-glutamate + NH4(+) [RHEA:15889]
  UTP + NH4(+) + ATP = CTP + ADP + phosphate + 2 H(+) [RHEA:16597]
